A KEGG organism pathway
Organism: Alexandromys fortis (reed vole) (Eukaryotes > Animals > Mammals > Rodents)
Genes are placed on KEGG's reference pathway by orthology. The organism may not use every step.

[Genes]
- Dctn1 (126515315): dynactin subunit 1 isoform X1 [K04648]
- Actg1 (126500538): actin, cytoplasmic 2 [K05692]
- 126505916: LOW QUALITY PROTEIN: actin-like [K05692]
- Actb (126514350): actin, cytoplasmic 1 [K05692]
- Myl1 (126508822): myosin light chain 1/3, skeletal muscle isoform isoform X1 [K05738]
- Tnnc1 (126511197): troponin C, slow skeletal and cardiac muscles [K05865]
- 126491932: tubulin alpha-1C chain-like [K07374]
- 126492507: tubulin alpha-1B chain-like [K07374]
- 126493754: tubulin alpha-1A chain [K07374]
- 126493755: tubulin alpha-1A chain [K07374]
- 126493774: tubulin alpha-1C chain [K07374]
- 126495022: tubulin alpha-1C chain-like [K07374]
- 126505088: tubulin alpha-1B chain [K07374]
- 126506235: tubulin alpha-1A chain-like [K07374]
- Tubal3 (126506799): tubulin alpha chain-like 3 [K07374]
- 126514895: tubulin alpha-3 chain [K07374]
- 126514896: tubulin alpha-3 chain [K07374]
- Tuba8 (126514897): tubulin alpha-8 chain isoform X1 [K07374]
- 126515208: tubulin alpha-3 chain [K07374]
- Tubb4a (126490388): tubulin beta-4A chain [K07375]
- Tubb (126494412): tubulin beta chain [K07375]
- 126501844: tubulin beta-2A chain isoform X1 [K07375]
- Tubb1 (126508018): tubulin beta-1 chain [K07375]
- Tubb4b (126509344): tubulin beta-4B chain [K07375]
- Tubb6 (126511047): tubulin beta-6 chain [K07375]
- Tubb3 (126515479): tubulin beta-3 chain [K07375]
- Myo3b (126489383): myosin-IIIb [K08834; EC 2.7.11.1]
- Myo3a (126507877): LOW QUALITY PROTEIN: myosin-IIIa [K08834; EC 2.7.11.1]
- Tpm3 (126516128): tropomyosin alpha-3 chain isoform X1 [K09290]
- Myl2 (126511699): myosin regulatory light chain 2, ventricular/cardiac muscle isoform [K10351]
- Myh14 (126488090): myosin-14 isoform X1 [K10352]
- Myh11 (126490706): myosin-11 [K10352]
- Myh10 (126513884): myosin-10 [K10352]
- Myh9 (126515704): myosin-9 [K10352]
- Acta1 (126504625): actin, alpha skeletal muscle [K10354]
- Myo1h (126487985): unconventional myosin-Ih isoform X1 [K10356]
- Myo1e (126490588): unconventional myosin-Ie isoform X1 [K10356]
- Myo1d (126492315): unconventional myosin-Id [K10356]
- Myo1c (126492412): unconventional myosin-Ic isoform X1 [K10356]
- Myo1f (126494046): unconventional myosin-If [K10356]
- Myo1g (126500718): unconventional myosin-Ig isoform X1 [K10356]
- Myo1b (126511869): unconventional myosin-Ib isoform X1 [K10356]
- Myo1a (126514768): unconventional myosin-Ia [K10356]
- Myo5a (126490249): unconventional myosin-Va isoform X1 [K10357]
- Myo5c (126491342): unconventional myosin-Vc isoform X1 [K10357]
- Myo5b (126507313): unconventional myosin-Vb isoform X1 [K10357]
- Myo6 (126490987): unconventional myosin-VI isoform X1 [K10358]
- Myo7a (126508967): unconventional myosin-VIIa isoform X1 [K10359]
- Myo9b (126492199): unconventional myosin-IXb isoform X1 [K10360]
- Myo9a (126507450): unconventional myosin-IXa isoform X1 [K10360]
- Myo15b (126500383): LOW QUALITY PROTEIN: myosin XVB [K10361]
- Myo15a (126514715): unconventional myosin-XV [K10361]
- Myo18b (126487999): unconventional myosin-XVIIIb [K10362]
- Myo18a (126492280): unconventional myosin-XVIIIa isoform X1 [K10362]
- Capza3 (126497271): F-actin-capping protein subunit alpha-3 [K10364]
- Capza2 (126503941): F-actin-capping protein subunit alpha-2 [K10364]
- Capza1 (126510804): F-actin-capping protein subunit alpha-1 [K10364]
- Capzb (126508079): F-actin-capping protein subunit beta isoform X1 [K10365]
- Tnni1 (126505045): troponin I, slow skeletal muscle [K10371]
- Tnnt1 (126493651): troponin T, slow skeletal muscle [K10372]
- Tpm1 (126490144): tropomyosin alpha-1 chain isoform X1 [K10373]
- Tpm2 (126509832): tropomyosin beta chain isoform X1 [K10374]
- Tpm4 (126492229): tropomyosin alpha-4 chain isoform X1 [K10375]
- 126506366: tropomyosin alpha-4 chain [K10375]
- 126507881: tropomyosin alpha-4 chain [K10375]
- 126510104: tubulin gamma-2 chain isoform X1 [K10389]
- Tubd1 (126486987): tubulin delta chain isoform X1 [K10390]
- Tube1 (126499034): tubulin epsilon chain isoform X1 [K10391]
- Kif1a (126490794): kinesin-like protein KIF1A isoform X1 [K10392]
- Kif1b (126508226): kinesin-like protein KIF1B isoform X1 [K10392]
- Kif1c (126514071): kinesin-like protein KIF1C [K10392]
- Kif2c (126494529): kinesin-like protein KIF2C isoform X1 [K10393]
- Kif24 (126509913): kinesin-like protein KIF24 [K10393]
- Kif2b (126510442): kinesin-like protein KIF2B [K10393]
- Kif2a (126512536): kinesin-like protein KIF2A isoform X1 [K10393]
- Kif3a (126510926): kinesin-like protein KIF3A [K10394]
- Kif4a (126487044): chromosome-associated kinesin KIF4A isoform X1 [K10395]
- 126500933: chromosome-associated kinesin KIF4-like [K10395]
- Kif5c (126500212): kinesin heavy chain [K10396; EC 5.6.1.3]
- Kif5b (126507793): kinesin-1 heavy chain isoform X1 [K10396; EC 5.6.1.3]
- Kif5a (126514798): kinesin heavy chain isoform X1 [K10396; EC 5.6.1.3]
- Kif9 (126499996): kinesin-like protein KIF9 isoform X1 [K10397]
- Kif6 (126515440): kinesin-like protein KIF6 isoform X1 [K10397]
- Kif11 (126512577): kinesin-like protein KIF11 [K10398]
- Kif12 (126488381): kinesin-like protein KIF12 isoform X1 [K10399]
- Kif15 (126501114): kinesin-like protein KIF15 [K10400]
- Kif18a (126504559): kinesin-like protein KIF18A isoform X1 [K10401]
- Kif20a (126497039): kinesin-like protein KIF20A isoform X1 [K10402]
- Kif20b (126512313): kinesin-like protein KIF20B isoform X1 [K10402]
- Kif22 (126515939): kinesin-like protein KIF22 [K10403]
- Kif26b (126502138): kinesin-like protein KIF26B [K10404]
- Kif26a (126509104): kinesin-like protein KIF26A isoform X1 [K10404]
- Kifc1 (126500054): kinesin-like protein KIFC1 [K10405; EC 5.6.1.4]
- Kifc3 (126502518): kinesin-like protein KIFC3 isoform X1 [K10406]
- Kifc2 (126503319): kinesin-like protein KIFC2 isoform X1 [K10406]
- Klc4 (126488920): kinesin light chain 4 [K10407]
- Klc3 (126490971): kinesin light chain 3 isoform X1 [K10407]
- Klc2 (126498645): kinesin light chain 2 isoform X1 [K10407]
- Klc1 (126509043): kinesin light chain 1 isoform X1 [K10407]
- Dnah11 (126487822): dynein axonemal heavy chain 11 isoform X1 [K10408]
- Dnah6 (126493273): LOW QUALITY PROTEIN: dynein axonemal heavy chain 6 [K10408]
- Dnah8 (126500166): LOW QUALITY PROTEIN: dynein axonemal heavy chain 8 [K10408]
- Dnah17 (126500386): dynein axonemal heavy chain 17 isoform X1 [K10408]
- Dnah14 (126502054): LOW QUALITY PROTEIN: dynein axonemal heavy chain 14 [K10408]
- Dnah3 (126502344): dynein axonemal heavy chain 3 [K10408]
- Dnah5 (126503263): dynein axonemal heavy chain 5 isoform X1 [K10408]
- Dnah10 (126504300): dynein axonemal heavy chain 10 isoform X1 [K10408]
- Dnah12 (126511187): dynein axonemal heavy chain 12 [K10408]
- Dnah1 (126511225): dynein axonemal heavy chain 1 isoform X1 [K10408]
- Dnah7 (126511806): LOW QUALITY PROTEIN: dynein axonemal heavy chain 7 [K10408]
- Dnah2 (126513911): LOW QUALITY PROTEIN: dynein axonemal heavy chain 2 [K10408]
- Dnah9 (126513957): LOW QUALITY PROTEIN: dynein axonemal heavy chain 9 [K10408]
- Dnai1 (126509909): dynein axonemal intermediate chain 1 isoform X1 [K10409]
- Dnali1 (126508719): axonemal dynein light intermediate polypeptide 1 [K10410]
- Dnal1 (126515182): dynein axonemal light chain 1 isoform X1 [K10411]
- Dnal4 (126515740): dynein axonemal light chain 4 [K10412]
- Dync1h1 (126509040): cytoplasmic dynein 1 heavy chain 1 [K10413]
- Dync2h1 (126493283): cytoplasmic dynein 2 heavy chain 1 [K10414]
- Dync1i2 (126488528): cytoplasmic dynein 1 intermediate chain 2 [K10415]
- Dync1i1 (126489513): cytoplasmic dynein 1 intermediate chain 1 [K10415]
- Dync1li2 (126502642): cytoplasmic dynein 1 light intermediate chain 2 isoform X1 [K10416]
- Dync2li1 (126504081): cytoplasmic dynein 2 light intermediate chain 1 [K10417]
- Dynll1 (126494299): dynein light chain 1, cytoplasmic [K10418]
- 126503064: dynein light chain 1, cytoplasmic-like [K10418]
- Dynll2 (126510359): dynein light chain 2, cytoplasmic [K10418]
- Dynlrb2 (126502809): dynein light chain roadblock-type 2 [K10419]
- Dynlrb1 (126507038): dynein light chain roadblock-type 1 isoform X1 [K10419]
- Dynlt1 (126497756): dynein light chain Tctex-type 1 isoform X1 [K10420]
- Dctn2 (126514794): dynactin subunit 2 [K10424]
- Dctn3 (126509883): dynactin subunit 3 [K10425]
- Dctn4 (126511009): dynactin subunit 4 [K10426]
- Dctn5 (126502388): dynactin subunit 5 [K10427]
- Dctn6 (126504401): dynactin subunit 6 [K10428]
- Dnai2 (126500544): dynein axonemal intermediate chain 2 isoform X1 [K11143]
- Cenpe (126511323): centromeric protein E [K11498]
- Tnnc2 (126507060): troponin C, skeletal muscle [K12042]
- Tnni2 (126498695): troponin I, fast skeletal muscle [K12043]
- Tnni3 (126493689): troponin I, cardiac muscle [K12044]
- Tnnt2 (126505047): troponin T, cardiac muscle [K12045]
- Tnnt3 (126498416): troponin T, fast skeletal muscle [K12046]
- Acta2 (126511222): actin, aortic smooth muscle [K12313]
- Actc1 (126495089): actin, alpha cardiac muscle 1 [K12314]
- Actg2 (126515311): actin, gamma-enteric smooth muscle [K12315]
- Myo10 (126487571): unconventional myosin-X isoform X1 [K12559]
- Myl3 (126499923): myosin light chain 3 [K12749]
- Myl4 (126487532): myosin light chain 4 isoform X1 [K12750]
- 126489760: myosin light polypeptide 6-like [K12751]
- 126491304: myosin light polypeptide 6-like [K12751]
- Myl6b (126491987): myosin light chain 6B [K12751]
- Myl6 (126491988): myosin light polypeptide 6 isoform X1 [K12751]
- 126497657: myosin light polypeptide 6-like [K12751]
- Myl7 (126500801): myosin regulatory light chain 2, atrial isoform [K12754]
- Myl9 (126507081): myosin regulatory light polypeptide 9 [K12755]
- Myl10 (126491927): myosin regulatory light chain 10 [K12756]
- 126507643: myosin regulatory light chain 12B-like [K12757]
- 126516047: myosin regulatory light chain 12B isoform X1 [K12757]
- Myl11 (126515894): myosin regulatory light chain 11 [K12758]
- Stard9 (126496796): StAR-related lipid transfer protein 9 [K16491]
- Hook3 (126504420): protein Hook homolog 3 [K16536]
- Actr1b (126496954): beta-centractin [K16575]
- Actr1a (126504643): alpha-centractin isoform X1 [K16575]
- Actr10 (126508419): actin-related protein 10 [K16576]
- Kif23 (126507480): kinesin-like protein KIF23 isoform X1 [K17387]
- Myo16 (126498169): unconventional myosin-XVI [K17481]
- Myh6 (126490887): myosin-6 [K17751]
- Myh7 (126490888): myosin-7 isoform X1 [K17751]
- Kif13a (126502650): kinesin-like protein KIF13A isoform X1 [K17914]
- Kif13b (126507654): kinesin-like protein KIF13B isoform X1 [K17914]
- Kif14 (126505123): kinesin-like protein KIF14 [K17915]
- Kif16b (126512023): kinesin-like protein KIF16B isoform X1 [K17916]
- Kif25 (126497830): kinesin-like protein KIF25 isoform X1 [K18627]
- Kif7 (126508695): kinesin-like protein KIF7 isoform X1 [K18806]
- Kif3b (126507026): kinesin-like protein KIF3B [K20196]
- Kif3c (126490722): kinesin-like protein KIF3C [K20197]
- Kif17 (126508994): kinesin-like protein KIF17 [K20198]
- Myo7b (126497177): unconventional myosin-VIIb [K21868]
- Kif21a (126491909): kinesin-like protein KIF21A isoform X1 [K24185]
- Kif21b (126505067): kinesin-like protein KIF21B isoform X1 [K24185]
- Kif27 (126503040): kinesin-like protein KIF27 [K24186]
- Myh7b (126506868): myosin-7B isoform X1 [K24220]
- 126513899: myosin-2 [K24220]
- 126513900: myosin-3 [K24220]
- 126513901: myosin-1 isoform X1 [K24220]
- 126513902: myosin-8 [K24220]
- 126513903: myosin-4 isoform X1 [K24220]
- 126514143: myosin-13-like [K24220]
- Myh15 (126514493): myosin-15 [K24220]
- Dnai3 (126512404): dynein axonemal intermediate chain 3 isoform X1 [K24722]
- Dnai4 (126497872): dynein axonemal intermediate chain 4 isoform X1 [K24723]
- Kifap3 (126511340): kinesin-associated protein 3 [K25388]
- Dynlt2 (126497599): dynein light chain Tctex-type protein 2 isoform X1 [K25419]
- Dynlt4 (126494534): dynein light chain Tctex-type 4 [K25420]
- Dynlt5 (126497875): dynein light chain Tctex-type 5 isoform X1 [K25421]
- Myo19 (126486974): unconventional myosin-XIX isoform X1 [K25838]
- Kif18b (126510156): LOW QUALITY PROTEIN: kinesin-like protein KIF18B [K26156]
- Kif19 (126500541): kinesin-like protein KIF19 [K26157]
- 126514312: kinesin-like protein KIF19 [K26157]

Name of this pathway: Motor proteins - Alexandromys fortis (reed vole)
KEGG pathway mfot04814
Class: Cellular Processes > Cell motility
